Organism: Chlamydomonas reinhardtii
Source: MapMan bin assignment (PLAZA 5.0)

M24-class methionyl (2):
- CHLRE_05g237000v5 (uncharacterized protein)
- CHLRE_06g279750v5 (uncharacterized protein)

M24-class methionyl (1):
- CHLRE_16g652100v5 (uncharacterized protein)

M17-class leucyl (1):
CHLRE_01g007700v5

M18-class aspartyl (1):
CHLRE_10g435300v5

M1-class neutral/aromatic-hydroxyl amino acid (3):
CHLRE_02g076200v5, CHLRE_13g585900v5, CHLRE_17g736650v5

M20-class IAA-amino acid hydrolase (2):
- CHLRE_12g560800v5 (uncharacterized protein)
- CHLRE_17g728100v5 (uncharacterized protein)

MapMan bin: Protein homeostasis > proteolysis > metallopeptidase activities > aminopeptidase activities
Identifier: 19.4.5.6
Parent bin: Protein homeostasis > proteolysis > metallopeptidase activities
Child terms with annotated genes: Protein homeostasis > proteolysis > metallopeptidase activities > aminopeptidase activities > M24-class methionyl aminopeptidase (MAP1) (2); Protein homeostasis > proteolysis > metallopeptidase activities > aminopeptidase activities > M24-class methionyl aminopeptidase (MAP2) (1); Protein homeostasis > proteolysis > metallopeptidase activities > aminopeptidase activities > M17-class leucyl aminopeptidase (LAP) (1); Protein homeostasis > proteolysis > metallopeptidase activities > aminopeptidase activities > M18-class aspartyl aminopeptidase (DAP) (1); Protein homeostasis > proteolysis > metallopeptidase activities > aminopeptidase activities > M1-class neutral/aromatic-hydroxyl amino acid aminopeptidase (3); Protein homeostasis > proteolysis > metallopeptidase activities > aminopeptidase activities > M20-class IAA-amino acid hydrolase (2)
